Glutathione metabolism in Parasulfuritortus cantonensis

Class: Sulfur metabolism. Proteins placed by automatic annotation (unreviewed entries).

Member: glutathione gamma-glutamate hydrolase (EC 3.4.19.13); gamma-glutamyltransferase (EC 2.3.2.2). Genes: ggt (EZJ19_04450, A0A4R1BJ56)
  glutathione + H2O = L-cysteinylglycine + L-glutamate [RHEA:28807]
  an S-substituted glutathione + H2O = an S-substituted L-cysteinylglycine + L-glutamate [RHEA:59468]
  an N-terminal (5-L-glutamyl)-[peptide] + an alpha-amino acid = 5-L-glutamyl amino acid + an N-terminal L-alpha-aminoacyl-[peptide] [RHEA:23904]
